Araip.LSC0K targets
Arachis ipaensis, PlantRegMap

Method: promoter scan with the factor's binding motif, no further support

Genes with the motif in their promoter (485):
Araip.02WNR, Araip.04GN0, Araip.06KKE, Araip.0F55Y, Araip.0J35E, Araip.0K8WA, Araip.0M61P, Araip.0N0M2, Araip.0TX9X, Araip.0W4K1, Araip.10TQ4, Araip.11CVG, Araip.12PBZ, Araip.13S1J, Araip.13TMR, Araip.14ESI, Araip.14K2C, Araip.17Z7K, Araip.1AE0Q, Araip.1BW2Z, Araip.1C4JI, Araip.1G1P1, Araip.1GQ6A, Araip.1I7T4, Araip.1L7CR,
Araip.1UV1F, Araip.1X9VL, Araip.1ZF80, Araip.20V0X, Araip.254H4, Araip.255R1, Araip.26AKM, Araip.26RHR, Araip.29B8L, Araip.2A041, Araip.2AW7M, Araip.2ES8K, Araip.2KA48, Araip.2M564, Araip.2N4TB, Araip.2UK91, Araip.30DEX, Araip.30SFS, Araip.31X2Y, Araip.354H4, Araip.364H9, Araip.3K50N, Araip.3N7XM, Araip.3NL4M, Araip.3Q9KH,
Araip.3S709, Araip.3Y1VE, Araip.3Z5S5, Araip.40P7B, Araip.42WX7, Araip.46KIA, Araip.46W2I, Araip.494RG, Araip.4EB42, Araip.4EQ99, Araip.4PC2S, Araip.4WK0N, Araip.500Y8, Araip.515IP, Araip.51LSV, Araip.51XLH, Araip.53HJX, Araip.555KP, Araip.556CL, Araip.55S8T, Araip.569RT, Araip.57NE6, Araip.57QC7, Araip.57ZZX, Araip.5BQ4Y,
Araip.5CF12, Araip.5EL4V, Araip.5NT6K, Araip.5Q53J, Araip.5R0B1, Araip.5R2CN, Araip.5TK9W, Araip.5TL8Y, Araip.5TZ98, Araip.5YW1A, Araip.62RED, Araip.64YJ8, Araip.65EFR, Araip.65NQK, Araip.65YKZ, Araip.66BVS, Araip.68648, Araip.6893I, Araip.696K4, Araip.6AC3Q, Araip.6B6FE, Araip.6DU66, Araip.6E2A5, Araip.6ER22, Araip.6H93L,
Araip.6N0Y1, Araip.6Q4X9, Araip.6RE6T, Araip.6U6FM, Araip.6WV2C, Araip.6XB70, Araip.7222R, Araip.725QY, Araip.727WX, Araip.72NB4, Araip.73BA3, Araip.759F3, Araip.78J7Z, Araip.7A0S5, Araip.7A4AR, Araip.7CW07, Araip.7D7PZ, Araip.7E1DM, Araip.7J9AR, Araip.7QQ9G, Araip.7SM2W, Araip.7TJ6F, Araip.81YLC, Araip.83KD8, Araip.86LG3,
Araip.87MIE, Araip.885L6, Araip.88DAX, Araip.8A3C5, Araip.8A7UA, Araip.8C9BN, Araip.8JA9Y, Araip.92VZR, Araip.93AYN, Araip.95C8Z, Araip.96BRD, Araip.97PUZ, Araip.98MG6, Araip.9E2BM, Araip.9G1DW, Araip.9IQ70, Araip.9J3MN, Araip.9M1M3, Araip.9U06N, Araip.A23JJ, Araip.A4LJQ, Araip.A4LPT, Araip.A4V36, Araip.A58GB, Araip.A6IKG,
Araip.A6ZE9, Araip.A841F, Araip.A97NN, Araip.A97S4, Araip.A9ZWR, Araip.AG30X, Araip.AL3ZD, Araip.ALX3U, Araip.AN1ZL, Araip.AQV0I, Araip.AR6KP, Araip.B0HL4, Araip.B2DS8, Araip.B3LWY, Araip.B5EYC, Araip.B77NK, Araip.B7MDF, Araip.B89IP, Araip.BA4D4, Araip.BE46A, Araip.BG2NX, Araip.BN094, Araip.BR0T6, Araip.BR411, Araip.BZ2RJ,
Araip.C0N7L, Araip.C0Q2H, Araip.C2LER, Araip.C4T4Y, Araip.C9RNZ, Araip.CA1LV, Araip.CBL8B, Araip.CD9N0, Araip.CG626, Araip.CJ9D7, Araip.CN91P, Araip.CP1U6, Araip.CP613, Araip.CQ4IL, Araip.D0HP8, Araip.D25IX, Araip.D3XQ7, Araip.D4JBQ, Araip.DDF1I, Araip.DI7GJ, Araip.DL7D9, Araip.DP132, Araip.DP6Q7, Araip.DSD84, Araip.DW2B6,
Araip.DZ4PL, Araip.E0XSD, Araip.E1YRE, Araip.E3KH9, Araip.E4KR5, Araip.E87LA, Araip.ECK9I, Araip.EIP81, Araip.EQ5RE, Araip.ES7LH, Araip.EZ3N4, Araip.EZ4VM, Araip.F0GR2, Araip.F6KFZ, Araip.F7WNF, Araip.F8GAV, Araip.FIQ6P, Araip.FM9EY, Araip.FU4NT, Araip.FX4SX, Araip.G4CSD, Araip.G5W6V, Araip.G63IL, Araip.G96XD, Araip.G9TYG,
Araip.GA2HJ, Araip.GB9F4, Araip.GR68V, Araip.GS20D, Araip.GS5D1, Araip.GU3VR, Araip.GVS5J, Araip.H52C0, Araip.H7YL9, Araip.H8C7N, Araip.HC3DT, Araip.HCR6S, Araip.HD2X5, Araip.HE3VH, Araip.HF7IH, Araip.HL1DX, Araip.HLH7K, Araip.HNL72, Araip.HSH1H, Araip.HUN8L, Araip.HY7X8, Araip.I0IIG, Araip.I6NP0, Araip.I8TMF, Araip.IA04P,
Araip.IB499, Araip.IF9KA, Araip.IH06Z, Araip.IH4BQ, Araip.IJN9D, Araip.IT9MV, Araip.IW02I, Araip.IZ321, Araip.J1RB6, Araip.J3PD0, Araip.J3PFK, Araip.J404K, Araip.J60GN, Araip.J98CT, Araip.J9FJT, Araip.JE2NP, Araip.JH23Y, Araip.JJA34, Araip.JL7V0, Araip.JM0LN, Araip.JRM2E, Araip.JS4CC, Araip.JUG66, Araip.JWI1I, Araip.K092E,
Araip.K116B, Araip.K49E8, Araip.K6QDQ, Araip.K8CXS, Araip.K8SF0, Araip.KM7FS, Araip.KWY24, Araip.KY62R, Araip.L05X9, Araip.L0785, Araip.L1D01, Araip.L2PGS, Araip.L4CBU, Araip.L4SCB, Araip.L6D2T, Araip.L7J51, Araip.L845W, Araip.LBY97, Araip.LC3XS, Araip.LE8M8, Araip.LL2Y3, Araip.LVX3S, Araip.M0N6V, Araip.M8GI8, Araip.M8WGB,
Araip.MB9W4, Araip.MC3E6, Araip.ME6WT, Araip.MFD08, Araip.MLI1D, Araip.MQV4Z, Araip.MR3VC, Araip.MTD6G, Araip.MTN4Y, Araip.MU34N, Araip.MW584, Araip.MY1RF, Araip.N06CN, Araip.N2ZEF, Araip.N3PPE, Araip.N3W5S, Araip.N4EYT, Araip.N6IZA, Araip.N9EX2, Araip.N9Z9B, Araip.NH8J1, Araip.NI50M, Araip.NVB8T, Araip.NXR45, Araip.NZ1GJ,
Araip.P0AUB, Araip.P1JLL, Araip.P5EEK, Araip.P8YRX, Araip.PB8E9, Araip.PDH4D, Araip.PE9PU, Araip.PK4KZ, Araip.PL634, Araip.PV3UP, Araip.Q19KQ, Araip.Q2E53, Araip.Q6ALA, Araip.Q873W, Araip.Q8R71, Araip.Q9TFB, Araip.QE1MX, Araip.QJP6N, Araip.QK026, Araip.QK3HR, Araip.QK8JP, Araip.QND3Z, Araip.QW7N0, Araip.QXV73, Araip.R0HQ6,
Araip.R1IJI, Araip.R3JIW, Araip.R3PKM, Araip.R5EBU, Araip.R7GHN, Araip.R9PC3, Araip.RB8ZN, Araip.RE9N7, Araip.RI1U8, Araip.RI8J7, Araip.RK7QB, Araip.RLH6J, Araip.RLK07, Araip.RLZ5T, Araip.RM2KP, Araip.RNG3E, Araip.RNV93, Araip.S1Z4S, Araip.S3GFV, Araip.S3PPH, Araip.S4C00, Araip.S6L6J, Araip.S7B4Z, Araip.S85MS, Araip.S9JRR,
Araip.S9NSP, Araip.SD467, Araip.SD5P6, Araip.SIC5N, Araip.SJY4S, Araip.SNP97, Araip.SQ1RD, Araip.SS0SM, Araip.SS4HT, Araip.SV3A6, Araip.SV52G, Araip.T1LT1, Araip.T9GS8, Araip.TBM46, Araip.TEY20, Araip.TH3VS, Araip.TI6B2, Araip.TPQ53, Araip.TTM09, Araip.TV5CN, Araip.TX4H4, Araip.U6Z7M, Araip.U7E4D, Araip.U7F06, Araip.U7QSZ,
Araip.UD537, Araip.UDG0W, Araip.UE3EB, Araip.UEL7I, Araip.UG2G4, Araip.UGX7I, Araip.UJ98C, Araip.UP3VW, Araip.UR3AF, Araip.US434, Araip.US7J4, Araip.USK6N, Araip.UW8U0, Araip.UXM20, Araip.V4TES, Araip.V6F37, Araip.V82AT, Araip.VA90H, Araip.VD076, Araip.VD9Z2, Araip.VN40S, Araip.VP6D2, Araip.VU0GQ, Araip.VYE8T, Araip.W2QM3,
Araip.W2VCR, Araip.W70I1, Araip.W926H, Araip.WD35J, Araip.WE177, Araip.WG1YT, Araip.WP65K, Araip.WQ6JF, Araip.WVF03, Araip.WVS7I, Araip.WW5CC, Araip.WZW5I, Araip.X1ALQ, Araip.X39TK, Araip.X82QP, Araip.X9010, Araip.XA90D, Araip.XBL2E, Araip.XCN0X, Araip.XG2Y6, Araip.XJ4FW, Araip.XS5TH, Araip.XWP9M, Araip.XZ7E2, Araip.Y07HN,
Araip.Y2L9H, Araip.Y2N10, Araip.Y3ST0, Araip.Y5NUK, Araip.Y8SSF, Araip.YB9B0, Araip.YBK32, Araip.YCD8P, Araip.YDW72, Araip.YF2QF, Araip.YFN5K, Araip.YGZ3C, Araip.YHM48, Araip.YI248, Araip.YN6AR, Araip.YNV3J, Araip.YV317, Araip.YYX61, Araip.YZ1ZI, Araip.YZ20X, Araip.Z37VY, Araip.Z60CI, Araip.Z6W5C, Araip.Z71PW, Araip.Z84HF,
Araip.ZDT9K, Araip.ZDV05, Araip.ZEX5T, Araip.ZIQ8D, Araip.ZMF9E, Araip.ZPK2M, Araip.ZQ3Q0, Araip.ZRP4N, Araip.ZU18G, Araip.ZY14U
